Pathway: Butanoate metabolism - Acinetobacter suaedae
KEGG pathway asue00650
Organism: Acinetobacter suaedae (Prokaryotes > Bacteria > other Gammaproteobacteria > Acinetobacter)
Projected from a reference pathway through KEGG orthologs, so not all of it need apply to this organism.
Only part of this genome's gene assignments is listed here.
Class: Metabolism > Carbohydrate metabolism

[Reactions]
- 4-Aminobutanoate <=> Succinate semialdehyde. 4-Aminobutanoate + 2-Oxoglutarate <=> Succinate semialdehyde + L-Glutamate (R01648, EC 2.6.1.19). Catalysed by 4-aminobutyrate aminotransferase: gabT (F2A31_00900).
- Succinate <=> Fumarate. Quinone + Succinate <=> Hydroquinone + Fumarate (R02164, EC 1.3.5.1). Catalysed by succinate dehydrogenase cytochrome b subunit: sdhC (F2A31_04005); succinate dehydrogenase membrane anchor subunit: sdhD (F2A31_04010).
- Pyruvate => (S)-2-Acetolactate. (S)-2-Acetolactate + CO2 <=> 2 Pyruvate (R00226, EC 2.2.1.6). Catalysed by acetolactate synthase I/III small subunit: ilvN (F2A31_12950).
- Crotonoyl-CoA <=> (S)-3-Hydroxybutanoyl-CoA. (S)-3-Hydroxybutanoyl-CoA <=> Crotonoyl-CoA + H2O (R03026, EC 4.2.1.17). Catalysed by enoyl-CoA hydratase: F2A31_07800, F2A31_15070; 3-hydroxyacyl-CoA dehydrogenase / enoyl-CoA hydratase / 3-hydroxybutyryl-CoA epimerase: F2A31_03155; 3-hydroxyacyl-CoA dehydrogenase / enoyl-CoA hydratase / 3-hydroxybutyryl-CoA epimerase / enoyl-CoA isomerase: fadB (F2A31_14120).
- (S)-3-Hydroxybutanoyl-CoA <=> Acetoacetyl-CoA. (S)-3-Hydroxybutanoyl-CoA + NAD+ <=> Acetoacetyl-CoA + NADH + H+ (R01975, EC 1.1.1.35). Catalysed by 3-hydroxyacyl-CoA dehydrogenase / enoyl-CoA hydratase / 3-hydroxybutyryl-CoA epimerase: F2A31_03155; 3-hydroxyacyl-CoA dehydrogenase / enoyl-CoA hydratase / 3-hydroxybutyryl-CoA epimerase / enoyl-CoA isomerase: fadB.
- (S)-3-Hydroxybutanoyl-CoA <=> (R)-3-Hydroxybutanoyl-CoA (R03276, EC 5.1.2.3). Catalysed by 3-hydroxyacyl-CoA dehydrogenase / enoyl-CoA hydratase / 3-hydroxybutyryl-CoA epimerase: F2A31_03155; 3-hydroxyacyl-CoA dehydrogenase / enoyl-CoA hydratase / 3-hydroxybutyryl-CoA epimerase / enoyl-CoA isomerase: fadB.
- Succinyl-CoA <=> Succinate. Succinyl-CoA + Acetate <=> Acetyl-CoA + Succinate (R10343, EC 2.8.3.18). Catalysed by succinyl-CoA:acetate CoA-transferase: F2A31_01085.
